One subsystem of EMBL GEMs Microbacterium hominis NBRC 15708, a genome-scale metabolic model of Microbacterium hominis NBRC 15708: 31 reactions and 1 gene.
The model file names no subsystems; reactions are grouped by the subsystem or pathway that their identifiers have in BiGG, VMH, KEGG or MetaCyc, so a group may be only a fragment of its pathway.

- (S)-Propane-1,2-diol [extracellular space] ⇌ (S)-Propane-1,2-diol [periplasm]. (S)-Propane-1,2-diol transport via diffusion (extracellular to periplasm), no gene assigned.
- 3 Hydroxyphenylacetic acid [extracellular space] ⇌ 3 Hydroxyphenylacetic acid [periplasm]. 3 hydroxyphenylacetic acid transport via diffusion extracellular to periplasm, encoded by WP_060959006.1.
- L-alanine-D-glutamate-meso-2,6-diaminoheptanedioate [extracellular space] ⇌ L-alanine-D-glutamate-meso-2,6-diaminoheptanedioate [periplasm]. LalaDgluMdap (tripeptide) transport via diffusion (extracellular to periplasm), no gene assigned.
- L-alanine-D-glutamate-meso-2,6-diaminoheptanedioate-D-alanine [extracellular space] ⇌ L-alanine-D-glutamate-meso-2,6-diaminoheptanedioate-D-alanine [periplasm]. LalaDgluMdapDala (pentapeptide) transport via diffusion (extracellular to periplasm), no gene assigned.
- N-Acetyl-D-glucosamine [extracellular space] ⇌ N-Acetyl-D-glucosamine [periplasm]. N-Acetyl-D-glucosamine transport via diffusion (extracellular to periplasm), no gene assigned.
- Adenine [extracellular space] ⇌ Adenine [periplasm]. Adenine transport via diffusion (extracellular to periplasm), no gene assigned.
- 2-Oxoglutarate [extracellular space] ⇌ 2-Oxoglutarate [periplasm]. Alpha-ketoglutarate transport via diffusion (extracellular to periplasm), no gene assigned.
- N-Acetyl-D-glucosamine(anhydrous)N-Acetylmuramic acid [extracellular space] ⇌ N-Acetyl-D-glucosamine(anhydrous)N-Acetylmuramic acid [periplasm]. GlcNAc-anhMurNAc transport via diffusion (extracellular to periplasm), no gene assigned.
- L-Aspartate [extracellular space] ⇌ L-Aspartate [periplasm]. L-aspartate transport via diffusion (extracellular to periplasm), no gene assigned.
- Cadmium [extracellular space] ⇌ Cadmium [periplasm]. Cadmium (Cd+2) transport via diffusion (extracellular to periplasm), no gene assigned.
- Cys-Gly [extracellular space] ⇌ Cys-Gly [periplasm]. L-Cysteinylglycine transport via diffusion (extracellular to periplasm), no gene assigned.
- D-Alanine [extracellular space] ⇌ D-Alanine [periplasm]. D-Alanine transport via diffusion (extracellular to periplasm), no gene assigned.
- D Arabinose [extracellular space] ⇌ D Arabinose [periplasm]. D-arabinose transport via diffusion (extracellular to periplasm), encoded by WP_060959006.1.
- Decanoate (n-C10:0) [extracellular space] ⇌ Decanoate (n-C10:0) [periplasm]. Decanoate transport via diffusion (extracellular to periplasm), no gene assigned.
- Fe2+ [extracellular space] ⇌ Fe2+ [periplasm]. Iron (II) transport via diffusion (extracellular to periplasm), no gene assigned.
- D-Galactonate [extracellular space] ⇌ D-Galactonate [periplasm]. D-galactonate transport via diffusion (extracellular to periplasm), no gene assigned.
- D-Glucuronate [extracellular space] ⇌ D-Glucuronate [periplasm]. D-glucuronat transport via diffusion (extracellular to periplasm), no gene assigned.
- Glycerol 3-phosphate [extracellular space] ⇌ Glycerol 3-phosphate [periplasm]. Glycerol-3-phosphate transport via diffusion (extracellular to periplasm), no gene assigned.
- H2O [extracellular space] ⇌ H2O [periplasm]. H2O transport via diffusion (extracellular to periplasm), spontaneous (no gene).
- Hg2+ [extracellular space] ⇌ Hg2+ [periplasm]. Mercury (Hg+2) transport via diffusion (extracellular to periplasm), no gene assigned.
- Magnesium [extracellular space] ⇌ Magnesium [periplasm]. Magnesium (Mg+2) transport via diffusion (extracellular to periplasm), no gene assigned.
- Ammonium [extracellular space] ⇌ Ammonium [periplasm]. Ammonia transport via diffusion (extracellular to periplasm), spontaneous (no gene).
- Octanoate (n-C8:0) [extracellular space] ⇌ Octanoate (n-C8:0) [periplasm]. Octanoate transport via diffusion (extracellular to periplasm), no gene assigned.
- L-Prolinylglycine [extracellular space] ⇌ L-Prolinylglycine [periplasm]. L-Prolinylglycine transport via diffusion (extracellular to periplasm), no gene assigned.
- Putrescine [extracellular space] ⇌ Putrescine [periplasm]. Putrescine transport via diffusion (extracellular to periplasm), no gene assigned.
- Raffinose [extracellular space] ⇌ Raffinose [periplasm]. Raffinose transport transport via diffusion extracellular to periplasm, encoded by WP_060959006.1.
- D-Ribose [extracellular space] ⇌ D-Ribose [periplasm]. Ribose transport via diffusion (extracellular to periplasm), no gene assigned.
- L-Serine [extracellular space] ⇌ L-Serine [periplasm]. L-serine transport via diffusion (extracellular to periplasm), no gene assigned.
- Shikimate [extracellular space] ⇌ Shikimate [periplasm]. Shikimate transport via diffusion (extracellular to periplasm), no gene assigned.
- UMP [extracellular space] ⇌ UMP [periplasm]. UMP transport via diffusion (extracellular to periplasm), no gene assigned.
- Uracil [extracellular space] ⇌ Uracil [periplasm]. Uracil transport via diffusion (extracellular to periplasm), no gene assigned.

Subsystem: Transport, Outer Membrane Porin